Organism: Oryza alta
Source: MapMan bin assignment (PLAZA 5.0)

Genes assigned to this bin (2):
- GWHGAZTO080797
- GWHGAZTO031119

MapMan bin: Cell cycle organisation > organelle division > plastid division > FtsZ ring placement > MinD-interacting factor (MCD1)
Identifier: 13.6.1.2.2
Parent bin: Cell cycle organisation > organelle division > plastid division > FtsZ ring placement
